AGORA2 Megasphaera micronuciformis F0359: Exchange/demand reaction
Organism: Megasphaera micronuciformis F0359
111 reactions and 105 genes.
Reactions are grouped by the subsystem they have in other AGORA2 strains.

- ATP + H2O → ADP + H+ + phosphate in the cytoplasm. Demand for ATP, Cytosolic, no gene assigned.
- → DNA replication in the cytoplasm. DNA replication, encoded by (HMPREF9429_RS02590 or HMPREF9429_RS03390 or HMPREF9429_RS03695) and unknown gene and HMPREF9429_RS00505 and HMPREF9429_RS00410 and HMPREF9429_RS05800 and (HMPREF9429_RS06200 or HMPREF9429_RS03015) and HMPREF9429_RS07820 and HMPREF9429_RS07815 and unknown gene and HMPREF9429_RS06600 and HMPREF9429_RS06910 and HMPREF9429_RS06960 and HMPREF9429_RS00500 and HMPREF9429_RS00725 and unknown gene and HMPREF9429_RS00210 and unknown genes and HMPREF9429_RS05795 and unknown gene and HMPREF9429_RS06080 and HMPREF9429_RS06740 and HMPREF9429_RS00480.
- → Protein biosynthesis in the cytoplasm. Protein biosynthesis, encoded by HMPREF9429_RS07530 and HMPREF9429_RS07460 and HMPREF9429_RS05285 and HMPREF9429_RS08430 and HMPREF9429_RS05355 and HMPREF9429_RS06925 and HMPREF9429_RS01510 and HMPREF9429_RS01505 and HMPREF9429_RS05995 and HMPREF9429_RS03010 and HMPREF9429_RS02910 and HMPREF9429_RS08330 and HMPREF9429_RS05985 and HMPREF9429_RS05365 and HMPREF9429_RS03295 and HMPREF9429_RS08380 and HMPREF9429_RS08320 and HMPREF9429_RS05810 and HMPREF9429_RS07635 and HMPREF9429_RS08355 and HMPREF9429_RS05070 and HMPREF9429_RS05805 and HMPREF9429_RS05770 and HMPREF9429_RS08325 and unknown gene and HMPREF9429_RS04345 and HMPREF9429_RS07380 and HMPREF9429_RS07715 and HMPREF9429_RS00745 and HMPREF9429_RS08390 and HMPREF9429_RS04710 and unknown gene and HMPREF9429_RS05775 and HMPREF9429_RS08300 and HMPREF9429_RS03580 and HMPREF9429_RS06060 and HMPREF9429_RS08340 and HMPREF9429_RS08315 and HMPREF9429_RS07455 and HMPREF9429_RS02915 and HMPREF9429_RS05815 and HMPREF9429_RS08400 and HMPREF9429_RS01535 and HMPREF9429_RS08360 and HMPREF9429_RS01175 and HMPREF9429_RS08370 and HMPREF9429_RS00510 and HMPREF9429_RS08395 and unknown gene and HMPREF9429_RS08305 and HMPREF9429_RS08375 and HMPREF9429_RS03395 and HMPREF9429_RS06590 and HMPREF9429_RS04385 and HMPREF9429_RS05065 and HMPREF9429_RS05360 and HMPREF9429_RS03950 and HMPREF9429_RS08335 and HMPREF9429_RS08450 and HMPREF9429_RS05785 and HMPREF9429_RS02220 and HMPREF9429_RS08550 and HMPREF9429_RS08440 and HMPREF9429_RS08435 and HMPREF9429_RS08365 and HMPREF9429_RS00020 and HMPREF9429_RS02025 and HMPREF9429_RS03385 and HMPREF9429_RS08350 and HMPREF9429_RS01515 and HMPREF9429_RS08345 and HMPREF9429_RS04260 and HMPREF9429_RS08385 and HMPREF9429_RS04180 and HMPREF9429_RS04715 and HMPREF9429_RS08310 and HMPREF9429_RS03575.
- → RNA transcription in the cytoplasm. RNA transcription, encoded by unknown gene and HMPREF9429_RS03310 and HMPREF9429_RS07615 and HMPREF9429_RS00940 and HMPREF9429_RS04795 and HMPREF9429_RS06905 and HMPREF9429_RS03535 and HMPREF9429_RS03130 and unknown gene and HMPREF9429_RS04460 and HMPREF9429_RS08445 and HMPREF9429_RS00515 and HMPREF9429_RS03540.
Boundary reactions, cytoplasm, leaves the system: 4-Hydroxy-benzyl alcohol; 5-deoxyribose; Biotin.
Boundary reactions, extracellular, both ways: meso-2,6-Diaminoheptanedioate; 4-Aminobutanoate; 4-hydroxybenzoate; Acetate; N-acetyl-D-glucosamine; D-alanine; L-alanyl-L-aspartate; L-alanyl-L-glutamine; L-alanyl-L-glutamate; L-alanylglycine; L-alanyl-L-histidine; L-alanyl-L-leucine; L-alanyl-L-threonine; Arbutin; L-asparagine; Biotin; Butyrate; benzoate; Benzamide; calcium(2+); Cadmium; L-cysteinylglycine; Chloride; Carbon dioxide; Co2+; chromate; Cu2+; laurate; Gemcitabine; 2,2-Difluorodeoxyuridine; Fe2+; Fe3+; Folate; Formate; D-Fructose; galactitol; D-Glucosamine; D-glucose; D-gluconate; L-glutamine; L-glutamate; Glycine; Glycyl-L-asparagine; Glycyl-L-aspartate; glycine betaine; Gly-Cys; Glycyl-L-glutamine; Glycyl-L-glutamate; Glycylleucine; Glycyl-L-methionine; Glycylphenylalanine; Glycylproline; Glycyl-L-tyrosine; proton; Water; Hg2+; L-histidine; Hypoxanthine; L-isoleucine; potassium; L-lactate; L-leucine; L-lysine; Maltose; D-Mannose; D-Methionine; L-methionine; L-methionyl-L-alanine; L-methionine-R-sulfoxide; L-Methionine Sulfoxide; magnesium; Mn2+; D-Mannitol; Menaquinone 7; Sodium; Ammonium; NMN; O2; Ornithine; Lead; L-phenylalanine; Protoheme; hydrogenphosphate; (R)-Pantothenate; Diphosphate; L-proline; Putrescine; Salicin; D-glucitol; D-serine; L-serine; Siroheme; sulfate; Spermidine; Succinate; Sucrose; Trehalose; L-tryptophan; tetradecanoate (n-C14:0); L-tyrosine; uracil; L-valine; Zinc.
Boundary reactions, cytoplasm, both ways: Produced biomass.